Riboflavin biosynthesis in Pontibacter korlensis

Class: Cofactor biosynthesis. Proteins placed by automatic annotation (unreviewed entries).

Sub-pathway: 2-hydroxy-3-oxobutyl phosphate from D-ribulose 5-phosphate
Step 1 of 1: 3,4-dihydroxy-2-butanone-4-phosphate synthase (EC 4.1.99.12); GTP cyclohydrolase II (EC 3.5.4.25). Genes: ribBA (PKOR_00485, A0A0E3ZDV1)
  D-ribulose 5-phosphate = (2S)-2-hydroxy-3-oxobutyl phosphate + formate + H(+) [RHEA:18457]
  GTP + 4 H2O = 2,5-diamino-6-hydroxy-4-(5-phosphoribosylamino)-pyrimidine + formate + 2 phosphate + 3 H(+) [RHEA:23704]

Sub-pathway: 5-amino-6-(D-ribitylamino)uracil from GTP
Step 2 of 4: diaminohydroxyphosphoribosylaminopyrimidine deaminase (EC 3.5.4.26); 5-amino-6-(5-phosphoribosylamino)uracil reductase (EC 1.1.1.193). Genes: PKOR_06955 (A0A0E3ZED5)
  2,5-diamino-6-hydroxy-4-(5-phosphoribosylamino)-pyrimidine + H2O + H(+) = 5-amino-6-(5-phospho-D-ribosylamino)uracil + NH4(+) [RHEA:21868]
  5-amino-6-(5-phospho-D-ribitylamino)uracil + NADP(+) = 5-amino-6-(5-phospho-D-ribosylamino)uracil + NADPH + H(+) [RHEA:17845]

Sub-pathway: riboflavin from 2-hydroxy-3-oxobutyl phosphate and 5-amino-6-(D-ribitylamino)uracil
Step 1 of 2: 6,7-dimethyl-8-ribityllumazine synthase (EC 2.5.1.78). Genes: ribH (PKOR_06550, A0A0E3ZFF9)
  (2S)-2-hydroxy-3-oxobutyl phosphate + 5-amino-6-(D-ribitylamino)uracil = 6,7-dimethyl-8-(1-D-ribityl)lumazine + phosphate + 2 H2O + H(+) [RHEA:26152]
